A KEGG organism pathway
Organism: Streptomyces liangshanensis (Prokaryotes > Bacteria > Actinomycetota > Streptomyces)
Derived from the reference map by orthology, which does not show that the pathway is active here.

[Reaction sequence 1]
(1) 5-Phospho-alpha-D-ribose 1-diphosphate <=> 1-(5-Phospho-D-ribosyl)-ATP. 1-(5-Phospho-D-ribosyl)-ATP + Diphosphate <=> ATP + 5-Phospho-alpha-D-ribose 1-diphosphate (R01071, EC 2.4.2.17). Catalysed by ATP phosphoribosyltransferase: HA039_29010.
(2) 1-(5-Phospho-D-ribosyl)-ATP => Phosphoribosyl-AMP. 1-(5-Phospho-D-ribosyl)-ATP + H2O <=> Phosphoribosyl-AMP + Diphosphate (R04035, EC 3.6.1.31). Catalysed by phosphoribosyl-ATP pyrophosphohydrolase: HA039_29005.
(3) Phosphoribosyl-AMP => 5-(5-Phospho-D-ribosylaminoformimino)-1-(5-phosphoribosyl)-imidazole-4-carboxamide. Phosphoribosyl-AMP + H2O <=> 5-(5-Phospho-D-ribosylaminoformimino)-1-(5-phosphoribosyl)-imidazole-4-carboxamide (R04037, EC 3.5.4.19). Catalysed by phosphoribosyl-AMP cyclohydrolase: hisI (HA039_25840).
(4) 5-(5-Phospho-D-ribosylaminoformimino)-1-(5-phosphoribosyl)-imidazole-4-carboxamide <=> N-(5'-Phospho-D-1'-ribulosylformimino)-5-amino-1-(5''-phospho-D-ribosyl)-4-imidazolecarboxamide (R04640, EC 5.3.1.16). Catalysed by phosphoribosyl isomerase A: priA (HA039_25810).
(5) N-(5'-Phospho-D-1'-ribulosylformimino)-5-amino-1-(5''-phospho-D-ribosyl)-4-imidazolecarboxamide => D-erythro-1-(Imidazol-4-yl)glycerol 3-phosphate. N-(5'-Phospho-D-1'-ribulosylformimino)-5-amino-1-(5''-phospho-D-ribosyl)-4-imidazolecarboxamide + L-Glutamine <=> D-erythro-1-(Imidazol-4-yl)glycerol 3-phosphate + 1-(5'-Phosphoribosyl)-5-amino-4-imidazolecarboxamide + L-Glutamate (R04558, EC 4.3.2.10). Catalysed by imidazole glycerol-phosphate synthase subunit HisF: hisF (HA039_25820); imidazole glycerol-phosphate synthase subunit HisH: hisH (HA039_25805).
(6) D-erythro-1-(Imidazol-4-yl)glycerol 3-phosphate => 3-(Imidazol-4-yl)-2-oxopropyl phosphate. D-erythro-1-(Imidazol-4-yl)glycerol 3-phosphate <=> 3-(Imidazol-4-yl)-2-oxopropyl phosphate + H2O (R03457, EC 4.2.1.19). Catalysed by imidazoleglycerol-phosphate dehydratase: hisB (HA039_25795).
(7) 3-(Imidazol-4-yl)-2-oxopropyl phosphate <=> L-Histidinol phosphate. L-Histidinol phosphate + 2-Oxoglutarate <=> 3-(Imidazol-4-yl)-2-oxopropyl phosphate + L-Glutamate (R03243, EC 2.6.1.9). Catalysed by histidinol-phosphate aminotransferase: hisC (HA039_17340), HA039_25790, HA039_26660.
(8) L-Histidinol phosphate => L-Histidinol. L-Histidinol phosphate + H2O <=> L-Histidinol + Orthophosphate (R03013, EC 3.1.3.15). Catalysed by histidinol-phosphatase: hisN (HA039_10965).
(9) L-Histidinol => L-Histidinal. L-Histidinol + NAD+ <=> L-Histidinal + NADH + H+ (R03012, EC 1.1.1.23). Catalysed by histidinol dehydrogenase: hisD (HA039_25785).
(10) L-Histidinal => L-Histidine. L-Histidinal + H2O + NAD+ <=> L-Histidine + NADH + H+ (R01163, EC 1.1.1.23). Catalysed by histidinol dehydrogenase: hisD.

[Reaction sequence 2 (genes listed for only part of it)]
(1) L-Histidine => Urocanate. L-Histidine <=> Urocanate + Ammonia (R01168, EC 4.3.1.3). Catalysed by histidine ammonia-lyase: hutH (HA039_12205), HA039_21240.
(2) Urocanate => 4-Imidazolone-5-propanoate. 4-Imidazolone-5-propanoate <=> Urocanate + H2O (R02914, EC 4.2.1.49). Catalysed by urocanate hydratase: HA039_21305.
(3) 4-Imidazolone-5-propanoate => N-Formimino-L-glutamate. 4-Imidazolone-5-propanoate + H2O <=> N-Formimino-L-glutamate (R02288, EC 3.5.2.7). Catalysed by imidazolonepropionase: HA039_21320.
(4) N-Formimino-L-glutamate => N-Formyl-L-glutamate. Reaction R02286. No gene is listed for this step.
(5) N-Formyl-L-glutamate => L-Glutamate. Reaction R00525. No gene is listed for this step.

[Reaction sequence 3 (genes listed for only part of it)]
(1) L-Glutamate + L-Cysteine => gamma-L-Glutamyl-L-cysteine. ATP + L-Glutamate + L-Cysteine <=> ADP + Orthophosphate + gamma-L-Glutamyl-L-cysteine (R00894, EC 6.3.2.2). Catalysed by glutamate---cysteine ligase: egtA (HA039_02850).
(2) New starting compound: L-Histidine => Hercynine. L-Histidine + 3 S-Adenosyl-L-methionine + H+ <=> Hercynine + 3 S-Adenosyl-L-homocysteine (R01169, EC 2.1.1.44). Catalysed by L-histidine Nalpha-methyltransferase: egtD (HA039_02865).
(3) gamma-L-Glutamyl-L-cysteine + Hercynine => gamma-L-Glutamyl-S-(hercyn-2-yl)-L-cysteine S-oxide. Hercynine + gamma-L-Glutamyl-L-cysteine + Oxygen <=> gamma-L-Glutamyl-S-(hercyn-2-yl)-L-cysteine S-oxide + H2O (R11013, EC 1.14.99.50). Catalysed by gamma-glutamyl hercynylcysteine S-oxide synthase: HA039_02855.
(4) gamma-L-Glutamyl-S-(hercyn-2-yl)-L-cysteine S-oxide => S-(Hercyn-2-yl)-L-cysteine S-oxide. gamma-L-Glutamyl-S-(hercyn-2-yl)-L-cysteine S-oxide + H2O <=> S-(Hercyn-2-yl)-L-cysteine S-oxide + L-Glutamate (R11021, EC 3.5.1.118). Catalysed by gamma-glutamyl hercynylcysteine S-oxide hydrolase: egtC (HA039_02860).
(5) S-(Hercyn-2-yl)-L-cysteine S-oxide => Ergothioneine. Reaction R11023. No gene is listed for this step.

[Further reactions]
Imidazole-4-acetaldehyde => Imidazole-4-acetate. Imidazole-4-acetaldehyde + NAD+ + H2O <=> Imidazole-4-acetate + NADH + H+ (R04065, EC 1.2.1.3). Catalysed by aldehyde dehydrogenase (NAD+): HA039_12305, HA039_14820, HA039_27515.
N-Methylhistamine => Methylimidazole acetaldehyde. N-Methylhistamine + H2O + Oxygen <=> Methylimidazole acetaldehyde + Ammonia + Hydrogen peroxide (R04674, EC 1.4.3.4). Catalysed by monoamine oxidase: HA039_26125.

This pathway is Histidine metabolism - Streptomyces liangshanensis.
KEGG pathway slia00340
Class: Metabolism > Amino acid metabolism

[Modules complete in this genome]
Histidine biosynthesis, PRPP => histidine (M00026)
